MapMan bin: Protein translocation > plasmodesmata intercellular trafficking > regulatory protein (MPB2C)
Species: Daucus carota
Database: MapMan bin assignment (PLAZA 5.0)
Identifier: 23.6.2
Parent bin: Protein translocation > plasmodesmata intercellular trafficking

Genes assigned to this bin (1):
- DCAR_010175
